# Protein processing in endoplasmic reticulum - Henckelia pumila
KEGG pathway hpum04141
Organism: Henckelia pumila (Eukaryotes > Plants > Eudicots > African violet family)
Projected from a reference pathway through KEGG orthologs, so not all of it need apply to this organism.
Only part of this genome's gene assignments is listed here.
Class: Genetic Information Processing > Folding, sorting and degradation

The endoplasmic reticulum (ER) is a subcellular organelle where proteins are folded with the help of lumenal chaperones. Newly synthesized peptides enter the ER via the sec61 pore and are glycosylated. Correctly folded proteins are packaged into transport vesicles that shuttle them to the Golgi complex. Misfolded proteins are retained within the ER lumen in complex with molecular chaperones. Proteins that are terminally misfolded bind to BiP and are directed toward degradation through the proteasome in a process called ER-associated degradation (ERAD). Accumulation of misfolded proteins in the ER causes ER stress and activates a signaling pathway called the unfolded protein response (UPR). In certain severe situations, however, the protective mechanisms activated by the UPR are not sufficient to restore normal ER function and cells die by apoptosis.

## Interactions and regulation (reference wiring, genes placed by orthology)
* 140867204 [SEC31] binds 140873011 [SEC23] and 140889884 [SAR1].
* 140860142 [ERO1L] activates 140863725 [PDIA1].
* 140881235 [BCAP31] binds 140893405 [SEC61A]/140884507 [SEC61G].
* 140864794 [NPLOC4] binds 140882279 [UFD1].

## Genes
* 140871335: mannosyl-oligosaccharide glucosidase [K01228; EC 3.2.1.106]
* 140879496: mannosyl-oligosaccharide alpha-1,2-mannosidase [K01230; EC 3.2.1.113]
* 140871619: translation initiation factor 2 subunit 1 [K03237]
* 140880368: stromal 70 kDa heat shock-related protein, chloroplastic [K03283]
* 140894534: cullin-1-like [K03347]
* 140887545: RING-box protein 1a [K03868; EC 2.3.2.32]
* 140879919: ubiquitin-conjugating enzyme E2 J2 [K04554; EC 2.3.2.23]
* 140861463: mannosyl-oligosaccharide alpha-1,3-glucosidase [K05546; EC 3.2.1.207]
* 140884507: protein transport protein Sec61 subunit gamma-1 [K07342]
* 140863396: S2P endopeptidase [K07765; EC 3.4.24.85]
* 140889884: small COPII coat GTPase SAR1A [K07953; EC 3.6.5.-]
* 140860341: calnexin [K08054]
* 140871267: calreticulin-3-like [K08057]
* 140886115: calreticulin-like [K08057]
* 140885085: membrane-bound transcription factor site-1 protease [K08653; EC 3.4.21.112]
* 140879871: serine/threonine-protein kinase/endoribonuclease IRE1a-like isoform X1 [K08852; EC 2.7.11.1, 3.1.26.-]
* 140890571: hypoxia up-regulated 1 [K09486]
* 140871708: luminal-binding protein 5-like [K09490; EC 5.6.1.10]
* 140872458: luminal-binding protein 5-like [K09490; EC 5.6.1.10]
* 140879839: dnaJ protein homolog [K09503]
* 140881549: DnaJ homolog subfamily B member 11 [K09517]
* 140874579: DnaJ homolog subfamily B member 12 [K09518]
* 140891021: DnaJ homolog subfamily C member 3 [K09523]
* 140880937: STIP1 homology and U-box containing protein 1 [K09561; EC 2.3.2.27]
* 140863725: protein disulfide isomerase-like 1-4 [K09580; EC 5.3.4.1]
* 140885315: ER degradation enhancer, mannosidase alpha-like 1 [K10084]
* 140888282: ER degradation enhancer, mannosidase alpha-like 2 [K10085]
* 140870711: ubiquitin-conjugating enzyme E2 G1 [K10575; EC 2.3.2.23]
* 140874887: ubiquitin-conjugating enzyme E2 J1 [K10578; EC 2.3.2.23]
* 140886418: ubiquitin conjugation factor E4 B [K10597; EC 2.3.2.27]
* 140871586: E3 ubiquitin-protein ligase synoviolin [K10601; EC 2.3.2.27]
* 140860108: E3 ubiquitin-protein ligase AMFR [K10636; EC 2.3.2.36]
* 140894417: E3 ubiquitin-protein ligase MARCH6 [K10661; EC 2.3.2.27]
* 140860208: ubiquitin receptor RAD23d-like [K10839]
* 140860142: ERO1-like protein alpha [K10950; EC 1.8.4.-]
* 140893405: preprotein translocase subunit SECY, chloroplastic [K10956]
* 140894531: UDP-glucose:glycoprotein glucosyltransferase [K11718; EC 2.4.1.-]
* 140875413: ataxin-3 [K11863; EC 3.4.22.-]
* 140882280: translocation protein SEC62 [K12275]
* 140865138: dolichyl-diphosphooligosaccharide--protein glycosyltransferase subunit 1B [K12666]
* 140880531: dolichyl-diphosphooligosaccharide---protein glycosyltransferase subunit 2 (ribophorin II) [K12667]
* 140864440: dolichyl-diphosphooligosaccharide---protein glycosyltransferase subunit DAD1/OST2 [K12668]
* 140864131: ubiquitin thioesterase OTU1 [K13719; EC 3.1.2.-]
* 140890158: derlin-1 [K13989]
* 140871409: 17.3 kDa class II heat shock protein-like [K13993]
* 140871823: heat shock 22 kDa protein, mitochondrial-like [K13993]
* 140879967: 17.3 kDa class I heat shock protein-like [K13993]
* 140881006: 18.2 kDa class I heat shock protein-like [K13993]
* 140867204: protein transport protein SEC31 [K14005]
* 140873011: protein transport protein SEC23 E [K14006]
* 140881235: B-cell receptor-associated protein 31 [K14009]
* 140884857: UBX domain-containing protein 6 [K14011]
* 140888478: UBX domain-containing protein 1 [K14012]
* 140864794: nuclear protein localization protein 4 [K14015]
* 140882279: ubiquitin fusion degradation protein 1 [K14016]
* 140884984: phospholipase A-2-activating protein [K14018]
* 140894590: SEL1 protein [K14026]
* 140859896: dolichyl-diphosphooligosaccharide---protein glycosyltransferase subunit MAGT1/TUSC3 [K19478]
* 140893568: endoplasmic reticulum Man9GlcNAc2 1,2-alpha-mannosidase [K23741; EC 3.2.1.209]
* 140892627: oligosaccharyltransferase complex subunit OSTC [K26501]
* 140891575: transmembrane protein 258 [K26502]
* 140881612: dolichyl-diphosphooligosaccharide--protein glycosyltransferase subunit KCP2 [K28202]
